Organism: Parafrankia irregularis. Proteins placed by automatic annotation (unreviewed entries).

Sub-pathway: FMN from riboflavin (ATP route)
Step 1 of 1: riboflavin kinase (EC 2.7.1.26); FAD synthase (EC 2.7.7.2). Genes: Ga0074812_105296 (A0A0S4QJ87)
  riboflavin + ATP = FMN + ADP + H(+) [RHEA:14357]
  FMN + ATP + H(+) = FAD + diphosphate [RHEA:17237]

Pathway: FMN biosynthesis (cofactor biosynthesis) in Parafrankia irregularis.
